Pathway: Vancomycin resistance - Azospira restricta
KEGG pathway ares01502
Organism: Azospira restricta (Prokaryotes > Bacteria > Betaproteobacteria > Azospira)
The steps and any description are KEGG's general ones. This genome's genes are matched to them by orthology.
Class: Human Diseases > Drug resistance: antimicrobial

## Genes
* IWH25_18640: D-alanine--D-alanine ligase [K01921; EC 6.3.2.4]
* alr (IWH25_13330): alanine racemase [K01775; EC 5.1.1.1]
* alr (IWH25_13860): alanine racemase [K01775; EC 5.1.1.1]
* murF (IWH25_18670): UDP-N-acetylmuramoyl-tripeptide--D-alanyl-D-alanine ligase [K01929; EC 6.3.2.10]
* IWH25_18665: phospho-N-acetylmuramoyl-pentapeptide-transferase [K01000; EC 2.7.8.13]
* murG (IWH25_18650): undecaprenyldiphospho-muramoylpentapeptide beta-N-acetylglucosaminyltransferase [K02563; EC 2.4.1.227]
* IWH25_11325: D-alanyl-D-alanine carboxypeptidase family protein [K07260; EC 3.4.17.14]
